Tetrahydrofolate biosynthesis in Shinella granuli

Class: Cofactor biosynthesis. Proteins placed by automatic annotation (unreviewed entries).

Sub-pathway: 2-amino-4-hydroxy-6-hydroxymethyl-7,8-dihydropteridine diphosphate from 7,8-dihydroneopterin triphosphate
Step 3 of 4: dihydroneopterin aldolase (EC 4.1.2.25). Genes: EV665_11296 (A0A4R2CNH2)
  7,8-dihydroneopterin = 6-hydroxymethyl-7,8-dihydropterin + glycolaldehyde [RHEA:10540]

Sub-pathway: 7,8-dihydrofolate from 2-amino-4-hydroxy-6-hydroxymethyl-7,8-dihydropteridine diphosphate and 4-aminobenzoate
Step 1 of 2: dihydropteroate synthase (EC 2.5.1.15). Genes: EV665_11295 (A0A4V2RI03)
  (7,8-dihydropterin-6-yl)methyl diphosphate + 4-aminobenzoate = 7,8-dihydropteroate + diphosphate [RHEA:19949]
Step 2 of 2: tetrahydrofolate synthase (EC 6.3.2.17). Genes: EV665_11138 (A0A4V6NL83)
  (6S)-5,6,7,8-tetrahydrofolyl-(gamma-L-Glu)(n) + L-glutamate + ATP = (6S)-5,6,7,8-tetrahydrofolyl-(gamma-L-Glu)(n+1) + ADP + phosphate + H(+) [RHEA:10580]

Sub-pathway: 5,6,7,8-tetrahydrofolate from 7,8-dihydrofolate
Step 1 of 1: dihydrofolate reductase (EC 1.5.1.3). Genes: EV665_101442 (A0A4R2D8D6)
  (6S)-5,6,7,8-tetrahydrofolate + NADP(+) = 7,8-dihydrofolate + NADPH + H(+) [RHEA:15009]

Not placed at a step:
Other members. Genes: EV665_11297 (A0A4R2CQD8)
